Acetoin degradation in Arthrobacter pigmenti

Class: Ketone degradation. Proteins placed by automatic annotation (unreviewed entries).

Other members. Genes: BJ994_002479 (A0A846RJI6)
